Succinyl-CoA degradation in Horticoccus luteus

Class: Ketone metabolism. Proteins placed by automatic annotation (unreviewed entries).

Other members. Genes: K0B96_03215 (A0A8F9XKF5)
